A KEGG organism pathway
Organism: Pseudomonas muyukensis (Prokaryotes > Bacteria > other Gammaproteobacteria > Pseudomonas)
Projected from a reference pathway through KEGG orthologs, so not all of it need apply to this organism.

## Reaction sequence 1
Step 1: GTP => Formamidopyrimidine nucleoside triphosphate. GTP + H2O <=> Formamidopyrimidine nucleoside triphosphate (R00428, EC 3.5.4.16). Catalysed by GTP cyclohydrolase IA: folE (KSS95_09955); GTP cyclohydrolase IB: KSS95_03260.
Step 2: Formamidopyrimidine nucleoside triphosphate => 2,5-Diaminopyrimidine nucleoside triphosphate. Formamidopyrimidine nucleoside triphosphate + H2O <=> 2,5-Diaminopyrimidine nucleoside triphosphate + Formate (R05046, EC 3.5.4.16). Catalysed by GTP cyclohydrolase IA: folE; GTP cyclohydrolase IB: KSS95_03260.
Step 3: 2,5-Diaminopyrimidine nucleoside triphosphate <=> 2,5-Diamino-6-(5'-triphosphoryl-3',4'-trihydroxy-2'-oxopentyl)-amino-4-oxopyrimidine (R05048, EC 3.5.4.16). Catalysed by GTP cyclohydrolase IA: folE; GTP cyclohydrolase IB: KSS95_03260.
Step 4: 2,5-Diamino-6-(5'-triphosphoryl-3',4'-trihydroxy-2'-oxopentyl)-amino-4-oxopyrimidine => 7,8-Dihydroneopterin 3'-triphosphate. 7,8-Dihydroneopterin 3'-triphosphate + H2O <=> 2,5-Diamino-6-(5'-triphosphoryl-3',4'-trihydroxy-2'-oxopentyl)-amino-4-oxopyrimidine (R04639, EC 3.5.4.16). Catalysed by GTP cyclohydrolase IA: folE; GTP cyclohydrolase IB: KSS95_03260.
Step 5: 7,8-Dihydroneopterin 3'-triphosphate => 6-Carboxy-5,6,7,8-tetrahydropterin. 7,8-Dihydroneopterin 3'-triphosphate + H2O <=> 6-Carboxy-5,6,7,8-tetrahydropterin + Acetaldehyde + Triphosphate (R09959, EC 4.1.2.50). Catalysed by 6-pyruvoyltetrahydropterin/6-carboxytetrahydropterin synthase: queD (KSS95_18220).
Step 6: 6-Carboxy-5,6,7,8-tetrahydropterin => 7-Carboxy-7-carbaguanine. 6-Carboxy-5,6,7,8-tetrahydropterin <=> 7-Carboxy-7-carbaguanine + Ammonia (R10002, EC 4.3.99.3). Catalysed by 7-carboxy-7-deazaguanine synthase: queE (KSS95_21245).
Step 7: 7-Carboxy-7-carbaguanine => 7-Cyano-7-carbaguanine. 2 ATP + Ammonia + 7-Carboxy-7-carbaguanine <=> 2 AMP + 2 Diphosphate + 7-Cyano-7-carbaguanine (R09978, EC 6.3.4.20). Catalysed by 7-cyano-7-deazaguanine synthase: queC (KSS95_21240).
Step 8: 7-Cyano-7-carbaguanine => 7-Aminomethyl-7-carbaguanine. 7-Aminomethyl-7-carbaguanine + 2 NADP+ <=> 7-Cyano-7-carbaguanine + 2 NADPH + 2 H+ (R07605, EC 1.7.1.13). Catalysed by 7-cyano-7-deazaguanine reductase: queF (KSS95_11470).

## Reaction sequence 2
Step 1: GTP => (8S)-3',8-Cyclo-7,8-dihydroguanosine 5'-triphosphate. GTP + S-Adenosyl-L-methionine + Reduced acceptor <=> (8S)-3',8-Cyclo-7,8-dihydroguanosine 5'-triphosphate + 5'-Deoxyadenosine + L-Methionine + Acceptor (R09394, EC 4.1.99.22). Catalysed by GTP 3',8-cyclase: KSS95_10440, moaA (KSS95_20970).
Step 2: (8S)-3',8-Cyclo-7,8-dihydroguanosine 5'-triphosphate => Precursor Z. (8S)-3',8-Cyclo-7,8-dihydroguanosine 5'-triphosphate + H2O <=> Precursor Z + Diphosphate (R11372, EC 4.6.1.17). Catalysed by cyclic pyranopterin monophosphate synthase: moaC (KSS95_15385), moaC (KSS95_07495).
Step 3: Precursor Z => Molybdopterin. Precursor Z + 2 Thiocarboxy-[sulfur-carrier protein] <=> Molybdopterin + 2 Sulfur-carrier protein (R09395, EC 2.8.1.12). Catalysed by molybdopterin synthase catalytic subunit: moaE (KSS95_07505).
Step 4: Molybdopterin => Adenylated molybdopterin. ATP + Molybdopterin <=> Diphosphate + Adenylated molybdopterin (R09726, EC 2.7.7.75). Catalysed by molybdopterin adenylyltransferase: moaB (KSS95_11280), moaB (KSS95_15375), moaB (KSS95_20980).
Step 5: Adenylated molybdopterin => Molybdoenzyme molybdenum cofactor. Adenylated molybdopterin + Molybdate <=> Molybdoenzyme molybdenum cofactor + AMP + H2O (R09735, EC 2.10.1.1). Catalysed by molybdopterin molybdotransferase: KSS95_11285.

## Reaction sequence 3 (genes listed for only part of it)
Step 1: GTP => Formamidopyrimidine nucleoside triphosphate. Reaction R00428 (folE, KSS95_03260), as in step 1 of reaction sequence 1.
Step 2: Formamidopyrimidine nucleoside triphosphate => 2,5-Diaminopyrimidine nucleoside triphosphate. Reaction R05046 (folE, KSS95_03260), as in step 2 of reaction sequence 1.
Step 3: 2,5-Diaminopyrimidine nucleoside triphosphate => 2,5-Diamino-6-(5'-triphosphoryl-3',4'-trihydroxy-2'-oxopentyl)-amino-4-oxopyrimidine. Reaction R05048 (folE, KSS95_03260), as in step 3 of reaction sequence 1.
Step 4: 2,5-Diamino-6-(5'-triphosphoryl-3',4'-trihydroxy-2'-oxopentyl)-amino-4-oxopyrimidine => 7,8-Dihydroneopterin 3'-triphosphate. Reaction R04639 (folE, KSS95_03260), as in step 4 of reaction sequence 1.
Step 5: 7,8-Dihydroneopterin 3'-triphosphate => Dihydroneopterin phosphate. Reaction R04638. No gene is listed for this step.
Step 6: Dihydroneopterin phosphate => 7,8-Dihydroneopterin. Reaction R04621. No gene is listed for this step.
Step 7: 7,8-Dihydroneopterin => 6-(Hydroxymethyl)-7,8-dihydropterin. 7,8-Dihydroneopterin <=> Glycolaldehyde + 6-(Hydroxymethyl)-7,8-dihydropterin (R03504, EC 4.1.2.25). Catalysed by 7,8-dihydroneopterin aldolase/epimerase/oxygenase: folB (KSS95_00940).
Step 8: 6-(Hydroxymethyl)-7,8-dihydropterin => 6-Hydroxymethyl-7,8-dihydropterin diphosphate. ATP + 6-(Hydroxymethyl)-7,8-dihydropterin <=> AMP + 6-Hydroxymethyl-7,8-dihydropterin diphosphate (R03503, EC 2.7.6.3). Catalysed by 2-amino-4-hydroxy-6-hydroxymethyldihydropteridine diphosphokinase: folK (KSS95_00935), folK (KSS95_06610).
Step 9: From the product of step 7: 6-(Hydroxymethyl)-7,8-dihydropterin => Dihydropteroate. 6-(Hydroxymethyl)-7,8-dihydropterin + 4-Aminobenzoate <=> Dihydropteroate + H2O (R03066, EC 2.5.1.15). Catalysed by dihydropteroate synthase: folP (KSS95_06485).
Step 10: From the product of step 8: 6-Hydroxymethyl-7,8-dihydropterin diphosphate => Dihydropteroate. 6-Hydroxymethyl-7,8-dihydropterin diphosphate + 4-Aminobenzoate <=> Diphosphate + Dihydropteroate (R03067, EC 2.5.1.15). Catalysed by dihydropteroate synthase: folP.
Step 11: Dihydropteroate => Dihydrofolate. ATP + Dihydropteroate + L-Glutamate <=> ADP + Orthophosphate + Dihydrofolate (R02237, EC 6.3.2.12, 6.3.2.17). Catalysed by dihydrofolate synthase / folylpolyglutamate synthase: folC (KSS95_10605).
Step 12: Dihydrofolate <=> Tetrahydrofolate. Tetrahydrofolate + NAD+ <=> Dihydrofolate + NADH + H+ (R00936, EC 1.5.1.3). Catalysed by dihydrofolate reductase: KSS95_04365; dihydromonapterin reductase / dihydrofolate reductase: folM (KSS95_07150). Alternatively: Tetrahydrofolate + NADP+ <=> Dihydrofolate + NADPH + H+ (R00939, EC 1.5.1.3). Catalysed by dihydrofolate reductase: KSS95_04365; dihydromonapterin reductase / dihydrofolate reductase: folM.

## Further reactions
- GTP => 2,5-Diamino-6-(5-phospho-D-ribosylamino)pyrimidin-4(3H)-one. GTP + 4 H2O <=> Formate + 2,5-Diamino-6-(5-phospho-D-ribosylamino)pyrimidin-4(3H)-one + 2 Orthophosphate (R00425, EC 3.5.4.25). Catalysed by GTP cyclohydrolase II: ribA (KSS95_00265), KSS95_17885; 3,4-dihydroxy 2-butanone 4-phosphate synthase / GTP cyclohydrolase II: ribB (KSS95_00295).
- 7,8-Dihydroneopterin 3'-triphosphate => 6-Pyruvoyltetrahydropterin. 7,8-Dihydroneopterin 3'-triphosphate <=> 6-Pyruvoyltetrahydropterin + Triphosphate (R04286, EC 4.2.3.12). Catalysed by 6-pyruvoyltetrahydropterin/6-carboxytetrahydropterin synthase: queD.
- 7,8-Dihydroneopterin => 7,8-Dihydroxanthopterin. 7,8-Dihydroneopterin + Oxygen <=> 7,8-Dihydroxanthopterin + Formate + Glycolaldehyde (R11037, EC 1.13.11.81). Catalysed by 7,8-dihydroneopterin aldolase/epimerase/oxygenase: folB.
- 7,8-Dihydroneopterin <=> 7,8-Dihydromonapterin (R11073, EC 5.1.99.8). Catalysed by 7,8-dihydroneopterin aldolase/epimerase/oxygenase: folB.
- 7,8-Dihydromonapterin => 5,6,7,8-Tetrahydromonapterin. 5,6,7,8-Tetrahydromonapterin + NADP+ <=> 7,8-Dihydromonapterin + NADPH + H+ (R11019, EC 1.5.1.50). Catalysed by dihydromonapterin reductase / dihydrofolate reductase: folM.
- Dihydrofolate <=> Folate. Dihydrofolate + NAD+ <=> Folate + NADH + H+ (R02235, EC 1.5.1.3). Catalysed by dihydrofolate reductase: KSS95_04365.
- Folate => Tetrahydrofolate. Tetrahydrofolate + 2 NAD+ <=> Folate + 2 NADH + 2 H+ (R00937, EC 1.5.1.3). Catalysed by dihydrofolate reductase: KSS95_04365.
- Tetrahydrofolate <=> THF-L-glutamate. ATP + Tetrahydrofolate + L-Glutamate <=> ADP + Orthophosphate + THF-L-glutamate (R00942, EC 6.3.2.17). Catalysed by dihydrofolate synthase / folylpolyglutamate synthase: folC.
- Folate => Tetrahydrofolate. Tetrahydrofolate + 2 NADP+ <=> Folate + 2 NADPH + 2 H+ (R00940, EC 1.5.1.3). Catalysed by dihydrofolate reductase: KSS95_04365.
- Dihydrofolate <=> Folate. Dihydrofolate + NADP+ <=> Folate + NADPH + H+ (R02236, EC 1.5.1.3). Catalysed by dihydrofolate reductase: KSS95_04365.
- Tetrahydrobiopterin => 4a-Hydroxytetrahydrobiopterin. L-Phenylalanine + Tetrahydrobiopterin + Oxygen <=> L-Tyrosine + 4a-Hydroxytetrahydrobiopterin (R07211, EC 1.14.16.1). Catalysed by phenylalanine-4-hydroxylase: phhA (KSS95_20370).
- 4a-Hydroxytetrahydrobiopterin => Dihydrobiopterin. 4a-Hydroxytetrahydrobiopterin <=> Dihydrobiopterin + H2O (R04734, EC 4.2.1.96). Catalysed by 4a-hydroxytetrahydrobiopterin dehydratase: KSS95_20375.
- 7,8-Dihydrobiopterin => Tetrahydrobiopterin. Tetrahydrobiopterin + NADP+ <=> 7,8-Dihydrobiopterin + NADPH + H+ (R11765, EC 1.5.1.3). Catalysed by dihydrofolate reductase: KSS95_04365.
- Molybdoenzyme molybdenum cofactor => Guanylyl molybdenum cofactor. Molybdoenzyme molybdenum cofactor + GTP <=> Guanylyl molybdenum cofactor + Diphosphate (R11581, EC 2.7.7.77). Catalysed by molybdenum cofactor guanylyltransferase: mobA (KSS95_16695).
- Molybdoenzyme molybdenum cofactor => Cytidylyl molybdenum cofactor. Molybdoenzyme molybdenum cofactor + CTP <=> Cytidylyl molybdenum cofactor + Diphosphate (R11582, EC 2.7.7.76). Catalysed by molybdenum cofactor cytidylyltransferase: KSS95_14965.
- Chorismate => 4-Amino-4-deoxychorismate. Chorismate + L-Glutamine <=> 4-Amino-4-deoxychorismate + L-Glutamate (R01716, EC 2.6.1.85). Catalysed by para-aminobenzoate synthetase component I: pabB (KSS95_18285).
- 4-Amino-4-deoxychorismate => 4-Aminobenzoate. 4-Amino-4-deoxychorismate <=> 4-Aminobenzoate + Pyruvate (R05553, EC 4.1.3.38). Catalysed by 4-amino-4-deoxychorismate lyase: pabC (KSS95_10405).
- THF-polyglutamate <=> THF-polyglutamate. ATP + THF-polyglutamate(n) + L-Glutamate <=> ADP + Orthophosphate + THF-polyglutamate(n+1) (R04241, EC 6.3.2.17). Catalysed by dihydrofolate synthase / folylpolyglutamate synthase: folC.

This pathway is Folate biosynthesis - Pseudomonas muyukensis.
KEGG pathway pmuy00790
Class: Metabolism > Metabolism of cofactors and vitamins

## Modules complete in this genome
- Molybdenum cofactor biosynthesis, GTP => molybdenum cofactor (M00880)
- PreQ1 biosynthesis, GTP => 7-Aminomethyl-7-deazaguanine (M00988)
